Protoheme biosynthesis in Magnetospirillum molischianum DSM 120

Class: Porphyrin-containing compound metabolism. Proteins placed by automatic annotation (unreviewed entries).

Sub-pathway: protoheme from protoporphyrin-IX
Step 1 of 1: protoporphyrin ferrochelatase (EC 4.98.1.1); coproporphyrin ferrochelatase (EC 4.99.1.9). Genes: hemH (PHAMO_280176, H8FTF4)
  heme b + 2 H(+) = protoporphyrin IX + Fe(2+) [RHEA:22584]
  Fe-coproporphyrin III + 2 H(+) = coproporphyrin III + Fe(2+) [RHEA:49572]
